Lipopolysaccharide biosynthesis - Pseudodesulfovibrio cashew
KEGG pathway psel00540
Organism: Pseudodesulfovibrio cashew (Prokaryotes > Bacteria > Thermodesulfobacteriota > Pseudodesulfovibrio)
Projected from a reference pathway through KEGG orthologs, so not all of it need apply to this organism.
Class: Metabolism > Glycan biosynthesis and metabolism

[KDO2-lipid A biosynthesis, Raetz pathway, LpxL-LpxM type (module M00060, partly present)]
(1) UDP-N-acetyl-alpha-D-glucosamine => UDP-3-O-(3-hydroxytetradecanoyl)-N-acetylglucosamine. (3R)-3-Hydroxytetradecanoyl-[acyl-carrier protein] + UDP-N-acetyl-alpha-D-glucosamine <=> Acyl-carrier protein + UDP-3-O-(3-hydroxytetradecanoyl)-N-acetylglucosamine (R04567, EC 2.3.1.129). Catalysed by UDP-N-acetylglucosamine acyltransferase: lpxA (GM415_13240).
(2) UDP-3-O-(3-hydroxytetradecanoyl)-N-acetylglucosamine => UDP-3-O-(3-hydroxytetradecanoyl)-D-glucosamine. UDP-3-O-(3-hydroxytetradecanoyl)-N-acetylglucosamine + H2O <=> UDP-3-O-(3-hydroxytetradecanoyl)-D-glucosamine + Acetate (R04587, EC 3.5.1.108). Catalysed by UDP-3-O-[3-hydroxymyristoyl] N-acetylglucosamine deacetylase: GM415_12990.
(3) UDP-3-O-(3-hydroxytetradecanoyl)-D-glucosamine => UDP-2,3-bis(3-hydroxytetradecanoyl)glucosamine. UDP-3-O-(3-hydroxytetradecanoyl)-D-glucosamine + (3R)-3-Hydroxytetradecanoyl-[acyl-carrier protein] <=> UDP-2,3-bis(3-hydroxytetradecanoyl)glucosamine + Acyl-carrier protein (R04550, EC 2.3.1.191). Catalysed by UDP-3-O-[3-hydroxymyristoyl] glucosamine N-acyltransferase: lpxD (GM415_13230).
(4) UDP-2,3-bis(3-hydroxytetradecanoyl)glucosamine => Lipid X. UDP-2,3-bis(3-hydroxytetradecanoyl)glucosamine + H2O <=> UMP + Lipid X (R04549, EC 3.6.1.54). Catalysed by UDP-2,3-diacylglucosamine hydrolase: GM415_13245.
(5) UDP-2,3-bis(3-hydroxytetradecanoyl)glucosamine + Lipid X => Lipid A disaccharide. UDP-2,3-bis(3-hydroxytetradecanoyl)glucosamine + Lipid X <=> UDP + Lipid A disaccharide (R04606, EC 2.4.1.182). Catalysed by lipid-A-disaccharide synthase: lpxB (GM415_08510).
(6) Lipid A disaccharide => 2,3,2'3'-Tetrakis(3-hydroxytetradecanoyl)-D-glucosaminyl-1,6-beta-D-glucosamine 1,4'-bisphosphate. ATP + Lipid A disaccharide <=> ADP + 2,3,2'3'-Tetrakis(3-hydroxytetradecanoyl)-D-glucosaminyl-1,6-beta-D-glucosamine 1,4'-bisphosphate (R04657, EC 2.7.1.130). Catalysed by tetraacyldisaccharide 4'-kinase: lpxK (GM415_01135).
(7) 2,3,2'3'-Tetrakis(3-hydroxytetradecanoyl)-D-glucosaminyl-1,6-beta-D-glucosamine 1,4'-bisphosphate => 3-Deoxy-D-manno-octulosonyl-lipid IV(A). 2,3,2'3'-Tetrakis(3-hydroxytetradecanoyl)-D-glucosaminyl-1,6-beta-D-glucosamine 1,4'-bisphosphate + CMP-3-deoxy-D-manno-octulosonate <=> 3-Deoxy-D-manno-octulosonyl-lipid IV(A) + CMP (R04658, EC 2.4.99.12). Catalysed by 3-deoxy-D-manno-octulosonic-acid transferase: GM415_11570.
(8) 3-Deoxy-D-manno-octulosonyl-lipid IV(A) => KDO2-lipid IVA. 3-Deoxy-D-manno-octulosonyl-lipid IV(A) + CMP-3-deoxy-D-manno-octulosonate <=> KDO2-lipid IVA + CMP (R05074, EC 2.4.99.13). Catalysed by 3-deoxy-D-manno-octulosonic-acid transferase: GM415_11570.
(9) KDO2-lipid IVA => Lauroyl-KDO2-lipid IV(A). Reaction R05146. No gene is listed for this step.
(10) Lauroyl-KDO2-lipid IV(A) => KDO2-lipid A. Reaction R05075. No gene is listed for this step.

[Further reactions]
- Lipid IVB => Deacyl-lipid IVB. Lipid IVB + H2O <=> Deacyl-lipid IVB + (R)-3-Hydroxymyristic acid (R12198, EC 3.1.1.-). Catalysed by lipid A 3-O-deacylase: GM415_05615.
- 2,3,2'3'-Tetrakis(3-hydroxytetradecanoyl)-D-glucosaminyl-1,6-beta-D-glucosamine 1,4'-bisphosphate => Deacyl-lipid IVA. 2,3,2'3'-Tetrakis(3-hydroxytetradecanoyl)-D-glucosaminyl-1,6-beta-D-glucosamine 1,4'-bisphosphate + H2O <=> Deacyl-lipid IVA + (R)-3-Hydroxymyristic acid (R12199, EC 3.1.1.-). Catalysed by lipid A 3-O-deacylase: GM415_05615.
- 3-Deoxy-D-manno-octulosonyl-lipid IV(A) + CMP-3-deoxy-D-manno-octulosonate <=> Di[3-deoxy-D-manno-octulosonyl]-lipid IV(A) + CMP (R06285, EC 2.4.99.13). Catalysed by 3-deoxy-D-manno-octulosonic-acid transferase: GM415_11570.

[Other genes on the map]
- GM415_03050: lipopolysaccharide heptosyltransferase II [K02843; EC 2.4.99.24]
- GM415_16605: glycosyltransferase [K02844; EC 2.4.1.-]
